Organism: Halostagnicola larsenii XH-48, genome GCF_000517625.1 (Euryarchaeota); 11 of 12 orthologous groups of one pathway present.

- ArgA, N-acetylglutamate synthase (COG1246; EC 2.3.1.1): HALLA_RS08355 (WP_049952919.1, 201 aa)
- ArgB, N-acetylglutamate kinase (COG0548; EC 2.7.2.8): HALLA_RS00750 (WP_049951601.1, 288 aa)
- ArgC, N-acetyl-gamma-glutamylphosphate reductase (COG0002; EC 1.2.1.38): HALLA_RS00745 (WP_049951600.1, 358 aa)
- ArgD, Acetylornithine aminotransferase (COG0160; EC 2.6.1.11): HALLA_RS14120 (WP_049954152.1, 453 aa), HALLA_RS14145 (WP_049954156.1, 456 aa), HALLA_RS15360 (WP_084569061.1, 470 aa), HALLA_RS19230 (WP_049955127.1, 435 aa)
- ArgD, Acetylornithine aminotransferase (COG4992; EC 2.6.1.11;EC 2.6.1.17): HALLA_RS00755 (WP_049951602.1, 380 aa)
- ArgE, Acetylornithine deacetylase (COG0624; EC 3.5.1.16): HALLA_RS00760 (WP_049951603.1, 369 aa), HALLA_RS03570 (WP_049952100.1, 370 aa), HALLA_RS12615 (WP_049954118.1, 409 aa), HALLA_RS14185 (WP_049954163.1, 411 aa)
- CarA, Carbamoylphosphate synthase small subunit (COG0505; EC 6.3.5.5): HALLA_RS03525 (WP_049952092.1, 357 aa)
- CarB, Carbamoylphosphate synthase large subunit (COG0458; EC 6.3.5.5): HALLA_RS10805 (WP_049953356.1, 1059 aa)
- ArgF, Ornithine carbamoyltransferase (COG0078; EC 2.1.3.3): HALLA_RS00765 (WP_049951604.1, 307 aa)
- ArgG, Argininosuccinate synthase (COG0137; EC 6.3.4.5): HALLA_RS00725 (WP_049951596.1, 411 aa)
- ArgH, Argininosuccinate lyase (COG0165; EC 4.3.2.1): HALLA_RS00730 (WP_049951597.1, 494 aa)
Not found in this genome: ArgJ (COG1364)

Pathway or system: Arginine biosynthesis.
